MapMan bin: Cell cycle organisation > mitosis and meiosis > meiotic recombination > meiotic double strand break processing > MRE11-RAD50-NBS1 (MRN) complex > component MRE11
Species: Utricularia gibba
Database: MapMan bin assignment (PLAZA 5.0)
Identifier: 13.3.5.3.1.1
Parent bin: Cell cycle organisation > mitosis and meiosis > meiotic recombination > meiotic double strand break processing > MRE11-RAD50-NBS1 (MRN) complex

Genes assigned to this bin (1):
- unitig_8.g4146
